L-valine biosynthesis in Hymenobacter polaris

Class: Amino-acid biosynthesis. Proteins placed by automatic annotation (unreviewed entries).

Sub-pathway: L-valine from pyruvate
Step 1 of 4: acetolactate synthase (EC 2.2.1.6). Genes: ilvN (HHL22_20995, A0A7Y0AHX6), ilvB (HHL22_21000, A0A7Y0AI10)
  2 pyruvate + H(+) = (2S)-2-acetolactate + CO2 [RHEA:25249]
Step 3 of 4: dihydroxy-acid dehydratase (EC 4.2.1.9). Genes: ilvD (HHL22_21005, A0A7Y0AHW5)
  (2R,3R)-2,3-dihydroxy-3-methylpentanoate = (S)-3-methyl-2-oxopentanoate + H2O [RHEA:27694]
  (2R)-2,3-dihydroxy-3-methylbutanoate = 3-methyl-2-oxobutanoate + H2O [RHEA:24809]
Step 4 of 4: branched-chain-amino-acid transaminase (EC 2.6.1.42). Genes: HHL22_19965 (A0A7Y0FPE9)
  L-isoleucine + 2-oxoglutarate = (S)-3-methyl-2-oxopentanoate + L-glutamate [RHEA:24801]
  L-valine + 2-oxoglutarate = 3-methyl-2-oxobutanoate + L-glutamate [RHEA:24813]
  L-leucine + 2-oxoglutarate = 4-methyl-2-oxopentanoate + L-glutamate [RHEA:18321]

Not placed at a step:
Other members. Genes: ilvC (HHL22_20990, A0A7Y0AIF9)
